A KEGG organism pathway
Organism: Gibbsiella quercinecans (Prokaryotes > Bacteria > Enterobacteria > Gibbsiella)
The steps and any description are KEGG's general ones. This genome's genes are matched to them by orthology.

[Reaction sequence 1]
1) Pyruvate + Thiamin diphosphate => 2-(alpha-Hydroxyethyl)thiamine diphosphate. Pyruvate + Thiamin diphosphate <=> 2-(alpha-Hydroxyethyl)thiamine diphosphate + CO2 (R00014, EC 1.2.4.1). Catalysed by pyruvate dehydrogenase E1 component: aceE (AWC35_15860).
2) 2-(alpha-Hydroxyethyl)thiamine diphosphate + Enzyme N6-(lipoyl)lysine <=> [Dihydrolipoyllysine-residue acetyltransferase] S-acetyldihydrolipoyllysine + Thiamin diphosphate (R03270, EC 1.2.4.1). Catalysed by pyruvate dehydrogenase E1 component: aceE.
3) [Dihydrolipoyllysine-residue acetyltransferase] S-acetyldihydrolipoyllysine => Acetyl-CoA + Enzyme N6-(dihydrolipoyl)lysine. Acetyl-CoA + Enzyme N6-(dihydrolipoyl)lysine <=> CoA + [Dihydrolipoyllysine-residue acetyltransferase] S-acetyldihydrolipoyllysine (R02569, EC 2.3.1.12). Catalysed by pyruvate dehydrogenase E2 component (dihydrolipoyllysine-residue acetyltransferase): AWC35_01295, aceF (AWC35_15865).
* Alternative to steps 1-3: Pyruvate => Acetyl-CoA. Pyruvate + CoA + NAD+ <=> Acetyl-CoA + CO2 + NADH + H+ (R00209, EC 1.2.1.104). Catalysed by pyruvate dehydrogenase E1 component: aceE; dihydrolipoyl dehydrogenase: AWC35_15870, AWC35_19085; pyruvate dehydrogenase E2 component (dihydrolipoyllysine-residue acetyltransferase): AWC35_01295, aceF. Alternatively: 2 Reduced ferredoxin + Acetyl-CoA + CO2 + 2 H+ <=> 2 Oxidized ferredoxin + Pyruvate + CoA (R01196, EC 1.2.7.1). Catalysed by pyruvate-ferredoxin/flavodoxin oxidoreductase: AWC35_24190. Alternatively: Pyruvate + CoA + Oxidized flavodoxin <=> Acetyl-CoA + CO2 + Reduced flavodoxin (R10866, EC 1.2.8.1). Catalysed by pyruvate-ferredoxin/flavodoxin oxidoreductase: AWC35_24190.
4) Enzyme N6-(dihydrolipoyl)lysine <=> Enzyme N6-(lipoyl)lysine. Enzyme N6-(dihydrolipoyl)lysine + NAD+ <=> Enzyme N6-(lipoyl)lysine + NADH + H+ (R07618, EC 1.8.1.4). Catalysed by dihydrolipoyl dehydrogenase: AWC35_15870, AWC35_19085.

[Reaction sequence 2]
1) Octanoyl-[acp] => [Lipoyl-carrier protein E2]-N6-octanoyl-L-lysine. Octanoyl-[acp] + Lipoyl-carrier protein E2 <=> [Lipoyl-carrier protein E2]-N6-octanoyl-L-lysine + Acyl-carrier protein (R12427, EC 2.3.1.181). Catalysed by lipoyl(octanoyl) transferase: AWC35_05785.
2) [Lipoyl-carrier protein E2]-N6-octanoyl-L-lysine => Enzyme N6-(dihydrolipoyl)lysine. [Lipoyl-carrier protein E2]-N6-octanoyl-L-lysine + [Fe-S] cluster scaffold protein carrying a [4Fe-4S]2+ cluster + 2 S-Adenosyl-L-methionine + 2 Reduced [2Fe-2S] ferredoxin + 8 H+ <=> Enzyme N6-(dihydrolipoyl)lysine + [Fe-S] cluster scaffold protein + 2 Hydrogen sulfide + 4 Fe2+ + 2 L-Methionine + 2 5'-Deoxyadenosine + 2 Oxidized [2Fe-2S] ferredoxin (R12423, EC 2.8.1.8). Catalysed by lipoyl synthase: AWC35_05795.
3) From the substrate of step 1: Octanoyl-[acp] => [Glycine cleavage system H]-N6-octanoyl-L-lysine. Octanoyl-[acp] + Glycine cleavage system H <=> [Glycine cleavage system H]-N6-octanoyl-L-lysine + Acyl-carrier protein (R12428, EC 2.3.1.181). Catalysed by lipoyl(octanoyl) transferase: AWC35_05785.
4) [Glycine cleavage system H]-N6-octanoyl-L-lysine => Dihydrolipoylprotein. [Glycine cleavage system H]-N6-octanoyl-L-lysine + [Fe-S] cluster scaffold protein carrying a [4Fe-4S]2+ cluster + 2 S-Adenosyl-L-methionine + 2 Reduced [2Fe-2S] ferredoxin + 8 H+ <=> Dihydrolipoylprotein + [Fe-S] cluster scaffold protein + 2 Hydrogen sulfide + 4 Fe2+ + 2 L-Methionine + 2 5'-Deoxyadenosine + 2 Oxidized [2Fe-2S] ferredoxin (R12424, EC 2.8.1.8). Catalysed by lipoyl synthase: AWC35_05795.

[Reaction sequence 3]
1) Glycine + Lipoylprotein <=> [Protein]-S8-aminomethyldihydrolipoyllysine + CO2 (R03425, EC 1.4.4.2). Catalysed by glycine cleavage system P protein (glycine dehydrogenase): AWC35_16215.
2) [Protein]-S8-aminomethyldihydrolipoyllysine + Tetrahydrofolate <=> Dihydrolipoylprotein + 5,10-Methylenetetrahydrofolate + Ammonia (R04125, EC 2.1.2.10). Catalysed by glycine cleavage system T protein (aminomethyltransferase): gcvT (AWC35_16205).
3) Dihydrolipoylprotein <=> Lipoylprotein. Dihydrolipoylprotein + NAD+ <=> Lipoylprotein + NADH + H+ (R03815, EC 1.8.1.4). Catalysed by dihydrolipoyl dehydrogenase: AWC35_15870, AWC35_19085.
4) From the substrate of step 2: Glycine + Tetrahydrofolate => Ammonia + 5,10-Methylenetetrahydrofolate. Glycine + Tetrahydrofolate + NAD+ <=> 5,10-Methylenetetrahydrofolate + Ammonia + CO2 + NADH + H+ (R01221, EC 1.4.1.27). Catalysed by glycine cleavage system P protein (glycine dehydrogenase): AWC35_16215; dihydrolipoyl dehydrogenase: AWC35_15870, AWC35_19085; glycine cleavage system T protein (aminomethyltransferase): gcvT; glycine cleavage system H protein: AWC35_16210.

[Further reactions]
* 2-Oxoglutarate + Thiamin diphosphate => 3-Carboxy-1-hydroxypropyl-ThPP. 2-Oxoglutarate + Thiamin diphosphate <=> 3-Carboxy-1-hydroxypropyl-ThPP + CO2 (R00621, EC 1.2.4.2). Catalysed by 2-oxoglutarate dehydrogenase E1 component: AWC35_05425, sucA (AWC35_19075).
* 3-Carboxy-1-hydroxypropyl-ThPP + Enzyme N6-(lipoyl)lysine <=> [Dihydrolipoyllysine-residue succinyltransferase] S-succinyldihydrolipoyllysine + Thiamin diphosphate (R03316, EC 1.2.4.2). Catalysed by 2-oxoglutarate dehydrogenase E1 component: AWC35_05425, sucA.
* [Dihydrolipoyllysine-residue succinyltransferase] S-glutaryldihydrolipoyllysine => Enzyme N6-(dihydrolipoyl)lysine + Glutaryl-CoA. Glutaryl-CoA + Enzyme N6-(dihydrolipoyl)lysine <=> CoA + [Dihydrolipoyllysine-residue succinyltransferase] S-glutaryldihydrolipoyllysine (R02571, EC 2.3.1.61). Catalysed by 2-oxoglutarate dehydrogenase E2 component (dihydrolipoamide succinyltransferase): AWC35_05420, AWC35_19080.
* [Dihydrolipoyllysine-residue succinyltransferase] S-succinyldihydrolipoyllysine => Succinyl-CoA + Enzyme N6-(dihydrolipoyl)lysine. Succinyl-CoA + Enzyme N6-(dihydrolipoyl)lysine <=> CoA + [Dihydrolipoyllysine-residue succinyltransferase] S-succinyldihydrolipoyllysine (R02570, EC 2.3.1.61). Catalysed by 2-oxoglutarate dehydrogenase E2 component (dihydrolipoamide succinyltransferase): AWC35_05420, AWC35_19080.

The pathway described above: Lipoic acid metabolism - Gibbsiella quercinecans
KEGG pathway gqu00785
Class: Metabolism > Metabolism of cofactors and vitamins

[Modules complete in this genome]
* Glycine cleavage system (M00621)
* Pyruvate oxidation, pyruvate => acetyl-CoA (M00307)
* Lipoic acid biosynthesis, plants and bacteria, octanoyl-ACP => dihydrolipoyl-E2/H (M00881)
